A KEGG organism pathway
Organism: Myotis yumanensis (Yuma myotis) (Eukaryotes > Animals > Mammals > Chiroptera)
Genes are placed on KEGG's reference pathway by orthology. The organism may not use every step.

[Interactions and regulation (reference wiring, genes placed by orthology)]
GDP binds HRAS group (HRAS, KRAS, NRAS, MRAS, RRAS, RRAS2).
NF1 activates HRAS group.
HRAS group activates RASSF1, RASSF5, TIAM1, PIK3CD group (PIK3CD, PIK3CA, PIK3CB, PIK3R3, PIK3R1, PIK3R2), AFDN, RAF1, RALGDS, RGL1, RGL2, PLCE1, RIN1 and RALBP1.
HRAS group inhibits BRAP and RAPGEF5.
RASSF5 activates STK4.
RASSF1 activates STK4 and TIAM1.
RASSF1 binds RASSF5.
STK4 binds STK4.
TIAM1 activates RAC1/RAC2/RAC3.
RAC1/RAC2/RAC3 activates PAK1 group (PAK1, PAK2, PAK5, PAK6) and RHOA/139017424 [RHOA].
PIK3CD group activates RAC1/RAC2/RAC3.
PIK3CD group activates Phosphatidylinositol-3,4,5-trisphosphate.
Phosphatidylinositol-3,4,5-trisphosphate activates TIAM1 and AKT2/AKT3/AKT1.
AKT2/AKT3/AKT1 activates CHUK/IKBKB.
AKT2/AKT3/AKT1 inhibits BAD and RALGAPA2/RALGAPA1/RALGAPB by phosphorylation.
BAD inhibits BCL2L1.
CHUK/IKBKB activates NFKB1/RELA.
RALGAPA2/RALGAPA1/RALGAPB inhibits RALA/RALB.
RALA/RALB activates MAPK10/MAPK9/MAPK8, EXOC2, PLD2/PLD1 and RALBP1.
EXOC2 activates TBK1.
TBK1 activates REL.
RALBP1 activates CDC42 and RAC1/RAC2/RAC3.
CDC42 activates MAPK10/MAPK9/MAPK8.
RGL2 activates RALA/RALB.
RGL1 activates RALA/RALB.
RALGDS activates RALA/RALB.
RAF1 activates MAP2K1/MAP2K2 by phosphorylation.
MAP2K1/MAP2K2 activates MAPK1/MAPK3 by phosphorylation.
MAPK1/MAPK3 activates PLA1A group (PLA1A, PLA2G12A, PLA2G3, PLA2G1B, PLA2G2E, PLA2G5, PLA2G2D, PLA2G2F, PLA2G2C, PLA2G12B, PLA2G4A, PLA2G4D, PLA2G4E, PLA2G4B, PLA2G4F, PLA2G6, 139001643 [PLA2G], 139001645 [PLA2G], 139001646 [PLA2G], 139002945 [PLA2G], 139009469 [PLA2G], 139017800 [PLA2G16], 139017801 [PLA2G16], 139018668 [PLA2G16], 139018670 [PLA2G16]) and ETS1/ETS2.
RAPGEF5 activates RAP1A/RAP1B/139005586 [RAP1B].
BRAP inhibits KSR1/KSR2.
PLCE1 activates Diacylglycerol and D-myo-Inositol 1,4,5-trisphosphate.
Diacylglycerol activates PRKCA/PRKCB/PRKCG.
RALBP1 activates ARF6.
ARF6 activates RAC1.
RIN1 activates ABL1/ABL2 and RAB5A/RAB5B/RAB5C.
RASA1 group (RASA1, RASA2, RASA3, SYNGAP1, RASAL1, RASAL2, RASAL3, 139008938 [RASA4]) activates HRAS group.
EGF group (EGF, TGFA, FGF1, FGF2, FGF20, FGF6, FGF9, FGF5, FGF10, FGF17, FGF22, FGF18, FGF7, FGF4, FGF3, FGF8, FGF19, FGF21, FGF23, NGF, BDNF, NTF3, NTF4, IGF1, IGF2, PDGFA, PDGFB, PDGFC, PDGFD, CSF1, KITLG, FLT3LG, VEGFA, VEGFB, PGF, VEGFC, HGF, ANGPT1, ANGPT2, ANGPT4, EFNA4, EFNA3, EFNA1, EFNA5, EFNA2, 139017652 [INS], 139018550 [INS]) activates EGFR group (EGFR, FGFR1, FGFR2, FGFR3, FGFR4, NGFR, NTRK1, NTRK2, INSR, IGF1R, PDGFRA, PDGFRB, CSF1R, KIT, FLT3, FLT1, KDR, MET, TEK, EPHA2).
EGFR group activates SHC1 group (SHC1, SHC2, SHC3, SHC4).
SHC1 group binds GRB2.
GRB2 binds GAB1/GAB2 and PTPN11.
GRB2 activates SOS2/SOS1.
SOS2/SOS1 activates HRAS group.
HTR7 activates GNB1 group (GNB1, GNB2, GNB5, GNG3, GNG4, GNG7, GNG8, GNG10, GNG12, GNG14, GNG13, GNGT2, 139002173 [GNG5], 139016352 [GNG11], 139016003 [GNGT1]).
HTR7 indirectly activates 3',5'-Cyclic AMP and Calcium cation.
3',5'-Cyclic AMP activates PRKACB/PRKACA.
PRKACB/PRKACA activates RASGRF1/RASGRF2 by phosphorylation.
RASGRF1/RASGRF2 activates HRAS group.
GNB1 group activates RASGRF1/RASGRF2.
Calcium cation activates CALM3 group (CALM3, CALML6, CALML5, CALM1, CALM2, 139001798 [CALM], 139006314 [CALM], 139009651 [CALM], 139016088 [CALM], 139016822 [CALM]).
CALM3 group activates RASGRF1/RASGRF2.
ZAP70 activates LAT.
LAT activates PLCG1/PLCG2.
PLCG1/PLCG2 activates Diacylglycerol.
Diacylglycerol indirectly activates RASGRP1 group (RASGRP1, RASGRP2, RASGRP3, RASGRP4, 139001234 [RASGRP2]).
RASGRP1 group activates HRAS group.
GTP binds HRAS group.
SHOC2 binds HRAS group and RAF1.
SOS2/SOS1 activates HRAS/KRAS/NRAS and MRAS.
MRAS activates RASSF5, PIK3CD group, AFDN and RAPGEF5.
HRAS/KRAS/NRAS activates RASSF5, TIAM1, PIK3CD group, AFDN, RAF1, BRAP, RALGDS, PLCE1 and RIN1.
RASGRP1 group activates HRAS/KRAS/NRAS.
RASGRF1 activates HRAS/KRAS/NRAS, MRAS and RRAS.
RRAS activates RASSF5, PIK3CD group, RAF1, RALGDS, PLCE1 and RALBP1.

[Genes]
PIK3CD (139002846): (RefSeq) phosphatidylinositol 4,5-bisphosphate 3-kinase catalytic subunit delta isoform isoform X1 [K00922; EC 2.7.1.153]
PIK3CA (139004081): (RefSeq) phosphatidylinositol 4,5-bisphosphate 3-kinase catalytic subunit alpha isoform [K00922; EC 2.7.1.153]
PIK3CB (139022390): (RefSeq) phosphatidylinositol 4,5-bisphosphate 3-kinase catalytic subunit beta isoform isoform X1 [K00922; EC 2.7.1.153]
PLA2G12A (138992165): secretory phospholipase A2 [K01047; EC 3.1.1.4]
PLA2G3 (138997794): secretory phospholipase A2 [K01047; EC 3.1.1.4]
PLA2G1B (138997919): secretory phospholipase A2 [K01047; EC 3.1.1.4]
139001643: secretory phospholipase A2 [K01047; EC 3.1.1.4]
PLA2G2E (139001644): secretory phospholipase A2 [K01047; EC 3.1.1.4]
139001645: secretory phospholipase A2 [K01047; EC 3.1.1.4]
139001646: secretory phospholipase A2 [K01047; EC 3.1.1.4]
PLA2G5 (139001647): secretory phospholipase A2 [K01047; EC 3.1.1.4]
PLA2G2D (139001649): secretory phospholipase A2 [K01047; EC 3.1.1.4]
PLA2G2F (139001650): secretory phospholipase A2 [K01047; EC 3.1.1.4]
139002945: secretory phospholipase A2 [K01047; EC 3.1.1.4]
PLA2G2C (139002947): secretory phospholipase A2 [K01047; EC 3.1.1.4]
139009469: secretory phospholipase A2 [K01047; EC 3.1.1.4]
PLA2G12B (139022014): secretory phospholipase A2 [K01047; EC 3.1.1.4]
PLD2 (138994228): (RefSeq) phospholipase D2 isoform X1 [K01115; EC 3.1.4.4]
PLD1 (139004097): (RefSeq) phospholipase D1 isoform X1 [K01115; EC 3.1.4.4]
PLCG1 (139014149): (RefSeq) 1-phosphatidylinositol 4,5-bisphosphate phosphodiesterase gamma-1 isoform X1 [K01116; EC 3.1.4.11]
BAD (139018700): Bcl-2-antagonist of cell death [K02158]
CALM3 (138999455): (RefSeq) calmodulin-3 [K02183]
CALML6 (139001589): (RefSeq) calmodulin-like protein 6 [K02183]
139001798: calmodulin-1-like [K02183]
CALML5 (139006303): (RefSeq) calmodulin-like protein 5 [K02183]
139006314: calmodulin-like protein 3 [K02183]
139009651: calmodulin-1 [K02183]
CALM1 (139010478): (RefSeq) calmodulin-1 [K02183]
139016088: calmodulin-1-like [K02183]
139016822: calmodulin-1-like [K02183]
CALM2 (139019879): (RefSeq) calmodulin-2 [K02183]
NFKB1 (138992969): nuclear factor NF-kappa-B p105 subunit [K02580]
NGF (138995485): nerve growth factor, beta [K02582]
NGFR (138993695): tumor necrosis factor receptor superfamily member 16 [K02583]
PIK3R3 (139003233): (RefSeq) phosphatidylinositol 3-kinase regulatory subunit gamma [K02649]
PIK3R1 (139008634): (RefSeq) phosphatidylinositol 3-kinase regulatory subunit alpha isoform X1 [K02649]
PIK3R2 (139011132): (RefSeq) phosphatidylinositol 3-kinase regulatory subunit beta [K02649]
PRKCA (138993756): (RefSeq) protein kinase C alpha type isoform X1 [K02677; EC 2.7.11.13]
ETS1 (138998163): C-ets-1 [K02678]
HRAS (139018599): (RefSeq) GTPase HRas isoform X1 [K02833]
SOS2 (139013792): son of sevenless [K03099]
SOS1 (139019838): son of sevenless [K03099]
NTRK1 (138995742): neurotrophic tyrosine kinase receptor type 1 [K03176; EC 2.7.10.1]
HTR7 (139021500): 5-hydroxytryptamine receptor 7 [K04163]
PRKACB (139003501): protein kinase A [K04345; EC 2.7.11.11]
PRKACA (139011016): protein kinase A [K04345; EC 2.7.11.11]
GNG12 (139003457): guanine nucleotide-binding protein G(I)/G(S)/G(O) subunit gamma-12 [K04347]
GNG14 (139011058): guanine nucleotide-binding protein G(I)/G(S)/G(O) subunit gamma-12 [K04347]
RASGRF1 (138998387): Ras-specific guanine nucleotide-releasing factor 1 [K04349]
RASGRP1 (139017186): RAS guanyl-releasing protein 1 [K04350]
RASA1 (139008736): Ras GTPase-activating protein 1 [K04352]
RAP1A (138995790): Ras-related protein Rap-1A [K04353]
BDNF (139017995): brain-derived neurotrophic factor [K04355]
NTF3 (139005712): neurotrophin 3 [K04356]
EGF (138992192): epidermal growth factor [K04357]
FGF20 (139004855): (RefSeq) fibroblast growth factor 20 [K04358]
FGF6 (139005280): (RefSeq) fibroblast growth factor 6 [K04358]
FGF9 (139006727): (RefSeq) fibroblast growth factor 9 [K04358]
FGF5 (139006756): (RefSeq) fibroblast growth factor 5 [K04358]
FGF10 (139008541): (RefSeq) fibroblast growth factor 10 [K04358]
FGF17 (139009958): (RefSeq) fibroblast growth factor 17 isoform X1 [K04358]
FGF22 (139010749): (RefSeq) fibroblast growth factor 22 isoform X1 [K04358]
FGF18 (139011582): (RefSeq) fibroblast growth factor 18 [K04358]
FGF7 (139015514): (RefSeq) fibroblast growth factor 7 [K04358]
FGF4 (139017850): (RefSeq) fibroblast growth factor 4 [K04358]
FGF3 (139017852): (RefSeq) fibroblast growth factor 3 [K04358]
FGF8 (139021458): (RefSeq) fibroblast growth factor 8 [K04358]
PDGFA (139010130): (RefSeq) platelet-derived growth factor subunit A isoform X1 [K04359]
NTRK2 (139021150): neurotrophic tyrosine kinase receptor type 2 [K04360; EC 2.7.10.1]
EGFR (139016584): epidermal growth factor receptor [K04361; EC 2.7.10.1]
FGFR1 (139006002): (RefSeq) fibroblast growth factor receptor 1 isoform X1 [K04362; EC 2.7.10.1]
PDGFRA (138995823): platelet-derived growth factor receptor alpha [K04363; EC 2.7.10.1]
GRB2 (138994590): (RefSeq) growth factor receptor-bound protein 2 isoform X1 [K04364]
RAF1 (139022440): RAF proto-oncogene serine/threonine-protein kinase [K04366; EC 2.7.11.1]
MAP2K1 (139013923): mitogen-activated protein kinase kinase 1 [K04368; EC 2.7.12.2]
MAP2K2 (139010841): mitogen-activated protein kinase kinase 2 [K04369; EC 2.7.12.2]
MAPK1 (138997965): mitogen-activated protein kinase 1/3 [K04371; EC 2.7.11.24]
MAPK3 (139009286): mitogen-activated protein kinase 1/3 [K04371; EC 2.7.11.24]
FASLG (138995618): tumor necrosis factor ligand superfamily member 6 [K04389]
RAC1 (139010182): (RefSeq) ras-related C3 botulinum toxin substrate 1 isoform X1 [K04392]
CDC42 (139002967): (RefSeq) cell division control protein 42 homolog isoform X1 [K04393]
PAK1 (139017363): (RefSeq) serine\/threonine-protein kinase PAK 1 [K04409; EC 2.7.11.1]
PAK2 (139003955): p21-activated kinase 2 [K04410; EC 2.7.11.1]
STK4 (139014117): serine/threonine kinase 4 [K04411]
MAPK10 (138993863): mitogen-activated protein kinase 8/9/10 (c-Jun N-terminal kinase) [K04440; EC 2.7.11.24]
MAPK9 (139011301): mitogen-activated protein kinase 8/9/10 (c-Jun N-terminal kinase) [K04440; EC 2.7.11.24]
MAPK8 (139022111): mitogen-activated protein kinase 8/9/10 (c-Jun N-terminal kinase) [K04440; EC 2.7.11.24]
AKT2 (138997067): RAC serine/threonine-protein kinase [K04456; EC 2.7.11.1]
AKT3 (138999269): RAC serine/threonine-protein kinase [K04456; EC 2.7.11.1]
AKT1 (139008629): RAC serine/threonine-protein kinase [K04456; EC 2.7.11.1]
CHUK (139021820): inhibitor of nuclear factor kappa-B kinase subunit alpha [K04467; EC 2.7.11.10]
RHOA (138992454): (RefSeq) transforming protein RhoA [K04513]
139017424: transforming protein RhoA-like isoform X1 [K04513]
139017652: insulin-like [K04526]
139018550: insulin-like [K04526]
INSR (139011275): insulin receptor [K04527; EC 2.7.10.1]
GNB1 (139002767): guanine nucleotide-binding protein G(I)/G(S)/G(T) subunit beta-1 [K04536]
GNB2 (139008914): guanine nucleotide-binding protein G(I)/G(S)/G(T) subunit beta-2 [K04537]
GNB5 (139015202): guanine nucleotide-binding protein subunit beta-5 [K04539]
GNG3 (139018654): guanine nucleotide-binding protein G(I)/G(S)/G(O) subunit gamma-3 [K04540]
GNG4 (138999105): guanine nucleotide-binding protein G(I)/G(S)/G(O) subunit gamma-4 [K04541]
139002173: guanine nucleotide-binding protein G(I)/G(S)/G(O) subunit gamma-5 [K04542]
GNG7 (139010808): guanine nucleotide-binding protein G(I)/G(S)/G(O) subunit gamma-7 [K04543]
GNG8 (138999800): guanine nucleotide-binding protein G(I)/G(S)/G(O) subunit gamma-8 [K04544]
GNG10 (139020865): guanine nucleotide-binding protein G(I)/G(S)/G(O) subunit gamma-10 [K04545]
139016352: guanine nucleotide-binding protein G(I)/G(S)/G(O) subunit gamma-11 [K04546]
GNG13 (139009217): guanine nucleotide-binding protein G(I)/G(S)/G(O) subunit gamma-13 [K04547]
139016003: guanine nucleotide-binding protein G(T) subunit gamma-T1 [K04548]
GNGT2 (138994929): guanine nucleotide-binding protein G(I)/G(S)/G(O) subunit gamma-T2 [K04549]
BCL2L1 (139013791): Bcl-2-like 1 (apoptosis regulator Bcl-X) [K04570]
RELA (139018756): transcription factor p65 [K04735]
IGF1R (138998477): insulin-like growth factor 1 receptor [K05087; EC 2.7.10.1]
PDGFRB (139010325): platelet-derived growth factor receptor beta [K05089; EC 2.7.10.1]
CSF1R (139010328): macrophage colony-stimulating factor 1 receptor [K05090; EC 2.7.10.1]
KIT (138995804): mast/stem cell growth factor receptor Kit isoform X1 [K05091; EC 2.7.10.1]
FLT3 (139006772): receptor-type tyrosine-protein kinase FLT3 [K05092; EC 2.7.10.1]
FGFR2 (139021622): (RefSeq) fibroblast growth factor receptor 2 isoform X1 [K05093; EC 2.7.10.1]
FGFR3 (138998386): fibroblast growth factor receptor 3 [K05094; EC 2.7.10.1]
FGFR4 (139010534): fibroblast growth factor receptor 4 [K05095; EC 2.7.10.1]
FLT1 (139006771): FMS-like tyrosine kinase 1 [K05096; EC 2.7.10.1]
KDR (138995783): kinase insert domain protein receptor [K05098; EC 2.7.10.1]
MET (139016126): proto-oncogene tyrosine-protein kinase Met [K05099; EC 2.7.10.1]
EPHA2 (139002914): Eph receptor A2 [K05103; EC 2.7.10.1]
TEK (138998885): endothelial-specific receptor tyrosine kinase [K05121; EC 2.7.10.1]
GRIN1 (139020598): glutamate receptor ionotropic, NMDA 1 [K05208]
GRIN2A (139009062): glutamate receptor ionotropic, NMDA 2A [K05209]
GRIN2B (139007316): glutamate receptor ionotropic, NMDA 2B [K05210]
TBK1 (139006946): (RefSeq) serine\/threonine-protein kinase TBK1 [K05410; EC 2.7.11.10]
VEGFA (139012479): (RefSeq) vascular endothelial growth factor A, long form [K05448]
VEGFC (139005888): vascular endothelial growth factor C/D [K05449]
PDGFC (139010665): platelet derived growth factor C/D [K05450]
PDGFD (139017506): platelet derived growth factor C/D [K05450]
CSF1 (138995457): macrophage colony-stimulating factor 1 isoform X1 [K05453]
FLT3LG (138999787): LOW QUALITY PROTEIN: fms-related tyrosine kinase 3 ligand [K05454]
IGF1 (139007459): insulin-like growth factor 1 [K05459]
HGF (139016932): (RefSeq) hepatocyte growth factor isoform X1 [K05460]
KITLG (139006857): kit ligand isoform X1 [K05461]
EFNA4 (138995664): (RefSeq) ephrin-A4 isoform X1 [K05462]
EFNA3 (138995665): (RefSeq) ephrin-A3 isoform X1 [K05462]
EFNA1 (138996392): (RefSeq) ephrin-A1 [K05462]
EFNA5 (139008792): (RefSeq) ephrin-A5 isoform X1 [K05462]
EFNA2 (139010770): (RefSeq) ephrin-A2 [K05462]
ANGPT1 (138993023): angiopoietin 1 [K05465]
ANGPT2 (139005873): angiopoietin 2 [K05466]
ANGPT4 (139014512): angiopoietin 4 [K05467]
AFDN (139012028): afadin [K05702]
TIAM1 (139004339): T-lymphoma invasion and metastasis-inducing protein 1 [K05731]
PAK6 (139017052): p21-activated kinase 6 [K05735; EC 2.7.11.1]
PAK5 (139013698): p21-activated kinase 5 [K05736; EC 2.7.11.1]
PLCG2 (138997369): (RefSeq) 1-phosphatidylinositol 4,5-bisphosphate phosphodiesterase gamma-2 [K05859; EC 3.1.4.11]
PLCE1 (139021875): (RefSeq) 1-phosphatidylinositol 4,5-bisphosphate phosphodiesterase epsilon-1 isoform X1 [K05860; EC 3.1.4.11]
SHC1 (138995395): SHC-transforming protein 1 [K06279]
ABL1 (139020682): abelson tyrosine-protein kinase 1 [K06619; EC 2.7.10.2]
IKBKB (139006025): inhibitor of nuclear factor kappa-B kinase subunit beta [K07209; EC 2.7.11.10]
PTPN11 (138997895): tyrosine-protein phosphatase non-receptor type 11 [K07293; EC 3.1.3.48]
ZAP70 (139020166): tyrosine-protein kinase ZAP-70 [K07360; EC 2.7.10.2]
LAT (139008326): linker for activation of T cells family member 1 [K07362]
KRAS (139007267): (RefSeq) GTPase KRas isoform X1 [K07827]
NRAS (138995405): (RefSeq) GTPase NRas [K07828]
RRAS (138999862): Ras-related protein R-Ras [K07829]
RRAS2 (139019063): Ras-related protein R-Ras2 [K07830]
MRAS (139022386): Ras-related protein M-Ras [K07831]
RALA (139016536): (RefSeq) ras-related protein Ral-A [K07834]
RALB (139015377): (RefSeq) ras-related protein Ral-B [K07835]
139005586: Ras-related protein Rap-1B [K07836]
RAP1B (139006931): Ras-related protein Rap-1B [K07836]
RAC2 (139007530): Ras-related C3 botulinum toxin substrate 2 [K07860]
RAC3 (138993894): Ras-related C3 botulinum toxin substrate 3 [K07861]
RAB5A (139022324): (RefSeq) ras-related protein Rab-5A [K07887]
RAB5B (139007049): (RefSeq) ras-related protein Rab-5B [K07888]
RAB5C (138995081): (RefSeq) ras-related protein Rab-5C isoform X1 [K07889]
ARF6 (139013846): (RefSeq) ADP-ribosylation factor 6 [K07941]
RASSF5 (138995641): Ras association domain-containing protein 5 [K08015]
RAPGEF5 (139016404): Rap guanine nucleotide exchange factor 5 [K08019]
NF1 (138994910): neurofibromin 1 [K08052]
RASA2 (139022401): Ras GTPase-activating protein 2 [K08053]
GAB2 (139017375): GRB2-associated-binding protein 2 [K08091]
RALGDS (139020657): ral guanine nucleotide dissociation stimulator [K08732]
RALBP1 (139014017): (RefSeq) ralA-binding protein 1 [K08773]
TGFA (139019449): transforming growth factor, alpha [K08774]
ABL2 (138996250): abelson tyrosine-protein kinase 2 [K08887; EC 2.7.10.2]
REL (139019921): c-Rel proto-oncogene protein [K09254]
GAB1 (139010594): GRB2-associated-binding protein 1 [K09593]
RASSF1 (138992486): Ras association domain-containing protein 1 [K09850]
BRAP (138998170): BRCA1-associated protein [K10632; EC 2.3.2.27]
RASGRF2 (139008721): Ras-specific guanine nucleotide-releasing factor 2 [K12326]
139001234: RAS guanyl-releasing protein 2 [K12361]
RASGRP2 (139018712): RAS guanyl-releasing protein 2 [K12361]
RASGRP3 (139019811): RAS guanyl-releasing protein 3 [K12362]
RASGRP4 (138996799): RAS guanyl-releasing protein 4 [K12363]
RASA3 (139006053): Ras GTPase-activating protein 3 [K12380]
NTF4 (138999938): neurotrophin 4 [K12457]
PLA1A (139003868): phosphatidylserine sn-1 acylhydrolase [K13618; EC 3.1.1.111]
IGF2 (139018547): (RefSeq) insulin-like growth factor 2 [K13769]
KSR1 (138994744): kinase suppressor of Ras 1 [K14958]
PLA2G4A (138995710): cytosolic phospholipase A2 [K16342; EC 3.1.1.4]
PLA2G4D (139003269): cytosolic phospholipase A2 [K16342; EC 3.1.1.4]
PLA2G4E (139003274): cytosolic phospholipase A2 [K16342; EC 3.1.1.4]
PLA2G4B (139004113): cytosolic phospholipase A2 [K16342; EC 3.1.1.4]
PLA2G4F (139016508): cytosolic phospholipase A2 [K16342; EC 3.1.1.4]
PLA2G6 (139007554): calcium-independent phospholipase A2 [K16343; EC 3.1.1.4]
139017800: phospholipase A and acyltransferase 3-like [K16817; EC 3.1.1.32, 3.1.1.4]
139017801: phospholipase A and acyltransferase 3-like [K16817; EC 3.1.1.32, 3.1.1.4]
139018668: phospholipase A and acyltransferase 2-like isoform X1 [K16817; EC 3.1.1.32, 3.1.1.4]
139018670: phospholipase A and acyltransferase 3-like [K16817; EC 3.1.1.32, 3.1.1.4]
VEGFB (139018693): vascular endothelial growth factor B [K16858]
PGF (139002159): placenta growth factor [K16859]
PDGFB (139007573): (RefSeq) platelet-derived growth factor subunit B isoform X1 [K17386]
SHC2 (139010728): SHC-transforming protein 2 [K17447]
SHC3 (138998810): SHC-transforming protein 3 [K17448]
SHC4 (139015564): SHC-transforming protein 4 [K17449]
139008938: Ras GTPase-activating protein 4 [K17630]
SYNGAP1 (139012615): Ras/Rap GTPase-activating protein SynGAP [K17631]
RASAL1 (138997863): RAS protein activator-like 1 [K17632]
RASAL2 (138996006): RAS protein activator-like 2 [K17633]
RASAL3 (139011069): RAS protein activator-like 3 [K17634]
RGL1 (138996042): ral guanine nucleotide dissociation stimulator-like 1 [K17635]
RGL2 (139012624): ral guanine nucleotide dissociation stimulator-like 2 [K17636]
EXOC2 (139003683): (RefSeq) exocyst complex component 2 [K17637]
RIN1 (139018780): (RefSeq) LOW QUALITY PROTEIN: ras and Rab interactor 1 [K17638]
FGF1 (139010367): (RefSeq) fibroblast growth factor 1 [K18496]
FGF2 (139010558): (RefSeq) fibroblast growth factor 2 [K18497]
KSR2 (138997585): kinase suppressor of Ras 2 [K18529; EC 2.7.11.1]
SHOC2 (139021736): leucine-rich repeat protein SHOC2 [K19613]
PRKCB (139009377): classical protein kinase C beta type [K19662; EC 2.7.11.13]
PRKCG (138999683): classical protein kinase C gamma type [K19663; EC 2.7.11.13]
ETS2 (139004289): C-ets-2 [K21932]
FGF23 (139006318): (RefSeq) fibroblast growth factor 23 [K22428]
FGF21 (138999902): (RefSeq) fibroblast growth factor 21 [K22429]
FGF19 (139017676): (RefSeq) fibroblast growth factor 19 [K22603]
RALGAPA2 (139013657): (RefSeq) ral GTPase-activating protein subunit alpha-2 isoform X1 [K25768]
RALGAPA1 (139018957): (RefSeq) ral GTPase-activating protein subunit alpha-1 isoform X1 [K25768]
RALGAPB (139014159): (RefSeq) ral GTPase-activating protein subunit beta isoform X1 [K25769]

Name of this pathway: Ras signaling pathway - Myotis yumanensis (Yuma myotis)
KEGG pathway myum04014
Class: Environmental Information Processing > Signal transduction
